AMP biosynthesis via salvage pathway in Promicromonospora sukumoe

Class: Purine metabolism. Proteins placed by automatic annotation (unreviewed entries).

Sub-pathway: AMP from ADP
Step 1 of 1: adenylate kinase (EC 2.7.4.3). Genes: adk (FHX71_005461, A0A7W3PHB2)
  AMP + ATP = 2 ADP [RHEA:12973]

Sub-pathway: AMP from adenine
Step 1 of 1: adenine phosphoribosyltransferase (EC 2.4.2.7). Genes: apt (FHX71_002678, A0A7W3PEG4)
  AMP + diphosphate = 5-phospho-alpha-D-ribose 1-diphosphate + adenine [RHEA:16609]
